Thiamine diphosphate biosynthesis in Pseudomonas lini

Class: Cofactor biosynthesis. Proteins placed by automatic annotation (unreviewed entries).

Sub-pathway: thiamine phosphate from 4-amino-2-methyl-5-diphosphomethylpyrimidine and 4-methyl-5-(2-phosphoethyl)-thiazole
Step 1 of 1: thiamine phosphate synthase (EC 2.5.1.3). Genes: thiE (SAMN04490191_1858, A0A0J6H0C5)
  4-methyl-5-(2-phosphooxyethyl)-thiazole + 4-amino-2-methyl-5-(diphosphooxymethyl)pyrimidine + H(+) = thiamine phosphate + diphosphate [RHEA:22328]
  2-[(2R,5Z)-2-carboxy-4-methylthiazol-5(2H)-ylidene]ethyl phosphate + 4-amino-2-methyl-5-(diphosphooxymethyl)pyrimidine + 2 H(+) = thiamine phosphate + CO2 + diphosphate [RHEA:47844]
  2-(2-carboxy-4-methylthiazol-5-yl)ethyl phosphate + 4-amino-2-methyl-5-(diphosphooxymethyl)pyrimidine + 2 H(+) = thiamine phosphate + CO2 + diphosphate [RHEA:47848]

Sub-pathway: thiamine diphosphate from thiamine phosphate
Step 1 of 1: thiamine-phosphate kinase (EC 2.7.4.16). Genes: thiL (SAMN04490191_1794, A0A0J6H7W9)
  thiamine phosphate + ATP = thiamine diphosphate + ADP [RHEA:15913]

Not placed at a step:
Member: tRNA uracil 4-sulfurtransferase (EC 2.8.1.4). Genes: thiI (SAMN04490191_0659, A0A0J6H3B9)
  [ThiI sulfur-carrier protein]-S-sulfanyl-L-cysteine + a uridine in tRNA + 2 reduced [2Fe-2S]-[ferredoxin] + ATP + H(+) = [ThiI sulfur-carrier protein]-L-cysteine + a 4-thiouridine in tRNA + 2 oxidized [2Fe-2S]-[ferredoxin] + AMP + diphosphate [RHEA:24176]
  [ThiS sulfur-carrier protein]-C-terminal Gly-Gly-AMP + S-sulfanyl-L-cysteinyl-[cysteine desulfurase] + AH2 = [ThiS sulfur-carrier protein]-C-terminal-Gly-aminoethanethioate + L-cysteinyl-[cysteine desulfurase] + A + AMP + 2 H(+) [RHEA:43340]
Member: phosphomethylpyrimidine synthase (EC 4.1.99.17). Genes: thiC (SAMN04490191_0509, A0A0J6HDB1)
  5-amino-1-(5-phospho-beta-D-ribosyl)imidazole + S-adenosyl-L-methionine = 4-amino-2-methyl-5-(phosphooxymethyl)pyrimidine + CO + 5'-deoxyadenosine + formate + L-methionine + 3 H(+) [RHEA:24840]
Member: thiazole synthase (EC 2.8.1.10). Genes: thiG (SAMN04490191_1450, A0A0J6HBD1)
  [ThiS sulfur-carrier protein]-C-terminal-Gly-aminoethanethioate + 2-iminoacetate + 1-deoxy-D-xylulose 5-phosphate = [ThiS sulfur-carrier protein]-C-terminal Gly-Gly + 2-[(2R,5Z)-2-carboxy-4-methylthiazol-5(2H)-ylidene]ethyl phosphate + 2 H2O + H(+) [RHEA:26297]
Other members. Genes: SAMN04490191_1959 (A0A0J6H7R6), SAMN04490191_1859 (A0A0J6K364)
